A KEGG organism pathway
Organism: Plectropomus leopardus (leopard coralgrouper) (Eukaryotes > Animals > Fishes > other Teleostei)
The steps and any description are KEGG's general ones. This genome's genes are matched to them by orthology.

Interactions and regulation (reference wiring, genes placed by orthology):
  Key: -> activation, -| inhibition, => induced expression, =| repressed expression, --- binding, -+- dissociation, ..> indirect effect, -/- lost interaction, ... state change.
  the complex of eea1 + rab5ab group (rab5ab, rab5aa, rab5b, rab5c, 121958625 [RAB5C]) --- pik3c3
  the complex of dync1h1 group (dync1h1, dync2h1, dync1i2a, dync1i1a, dync1li2, dync1li1, 121950972 [DYNC1I]) + 121955052 [RAB7A]/si:dkey-13a21.4/121955965 [RAB7A] + rilp --- the complex of 121949423 [TUBA] + tubb5/121963379 [TUBB]
  121949423 [TUBA] --- tubb5/121963379 [TUBB]

Genes:
  pik3c3 (121962456): phosphatidylinositol 3-kinase catalytic subunit type 3 [K00914; EC 2.7.1.137]
  pikfyve (121948657): 1-phosphatidylinositol 3-phosphate 5-kinase [K00921; EC 2.7.1.150]
  pik3cb (121942910): phosphatidylinositol 4,5-bisphosphate 3-kinase catalytic subunit beta isoform [K00922; EC 2.7.1.153]
  pik3cd (121947071): phosphatidylinositol 4,5-bisphosphate 3-kinase catalytic subunit delta isoform isoform X1 [K00922; EC 2.7.1.153]
  121951130: phosphatidylinositol 4,5-bisphosphate 3-kinase catalytic subunit alpha isoform [K00922; EC 2.7.1.153]
  121963985: phosphatidylinositol 4,5-bisphosphate 3-kinase catalytic subunit alpha isoform-like isoform X1 [K00922; EC 2.7.1.153]
  alpi.1 (121940544): alkaline phosphatase [K01077; EC 3.1.3.1]
  alpi.2 (121941124): alkaline phosphatase [K01077; EC 3.1.3.1]
  alp3 (121943372): alkaline phosphatase [K01077; EC 3.1.3.1]
  alpl (121959825): alkaline phosphatase [K01077; EC 3.1.3.1]
  ctsba (121950719): cathepsin B [K01363; EC 3.4.22.1]
  ctsbb (121955592): cathepsin B-like [K01363; EC 3.4.22.1]
  ctsla (121944058): LOW QUALITY PROTEIN: cathepsin La [K01365; EC 3.4.22.15]
  ctsl.1 (121953491): cathepsin L.1 [K01365; EC 3.4.22.15]
  cts12 (121964108): procathepsin L [K01365; EC 3.4.22.15]
  121945417: cathepsin S-like [K01368; EC 3.4.22.27]
  ctsk (121945418): cathepsin K [K01371; EC 3.4.22.38]
  ctsd (121938483): cathepsin D [K01379; EC 3.4.23.5]
  napsa (121956748): napsin-A [K01379; EC 3.4.23.5]
  mmp9 (121947015): matrix metalloproteinase-9 [K01403; EC 3.4.24.35]
  dnm3a (121939926): dynamin 1/3 [K01528; EC 3.6.5.5]
  dnm3b (121951117): dynamin 1/3 [K01528; EC 3.6.5.5]
  dnm1a (121959713): dynamin 1/3 [K01528; EC 3.6.5.5]
  atp6v1h (121951357): V-type H+-transporting ATPase subunit H [K02144]
  121952431: V-type H+-transporting ATPase subunit A [K02145; EC 7.1.2.2]
  atp6v1ab (121960857): V-type H+-transporting ATPase subunit A [K02145; EC 7.1.2.2]
  atp6v0d1 (121946611): V-type H+-transporting ATPase subunit d [K02146]
  121951884: V-type H+-transporting ATPase subunit d [K02146]
  atp6v1b2a (121954454): V-type H+-transporting ATPase subunit B [K02147]
  atp6v1b2b (121966117): V-type H+-transporting ATPase subunit B [K02147]
  121946325: V-type H+-transporting ATPase subunit C [K02148]
  atp6v1c2 (121954010): V-type H+-transporting ATPase subunit C [K02148]
  atp6v1c1b (121958262): V-type H+-transporting ATPase subunit C [K02148]
  atp6v1d (121955320): V-type H+-transporting ATPase subunit D [K02149]
  atp6v1e1a (121949979): V-type H+-transporting ATPase subunit E [K02150]
  atp6v1e1b (121961355): V-type H+-transporting ATPase subunit E [K02150]
  atp6v1f (121965335): V-type H+-transporting ATPase subunit F [K02151]
  atp6v1g1 (121964846): V-type H+-transporting ATPase subunit G [K02152]
  atp6v0e2 (121942250): V-type H+-transporting ATPase subunit e [K02153]
  atp6v0e1 (121948098): V-type H+-transporting ATPase subunit e [K02153]
  atp6v0a2b (121944266): V-type H+-transporting ATPase subunit a [K02154]
  tcirg1b (121948043): V-type H+-transporting ATPase subunit a [K02154]
  atp6v0a1a (121956172): V-type H+-transporting ATPase subunit a [K02154]
  atp6v0a1b (121958938): V-type H+-transporting ATPase subunit a [K02154]
  atp6v0a2a (121959896): V-type H+-transporting ATPase subunit a [K02154]
  atp6v0ca (121957140): V-type H+-transporting ATPase 16kDa proteolipid subunit [K02155]
  atp6v0cb (121959329): V-type H+-transporting ATPase 16kDa proteolipid subunit [K02155]
  121938061: phosphatidylinositol 3-kinase regulatory subunit alpha [K02649]
  121939825: phosphatidylinositol 3-kinase regulatory subunit gamma-like [K02649]
  121951302: phosphatidylinositol 3-kinase regulatory subunit gamma-like [K02649]
  pik3r2 (121951926): phosphatidylinositol 3-kinase regulatory subunit beta [K02649]
  pik3r1 (121959511): phosphatidylinositol 3-kinase regulatory subunit alpha [K02649]
  pik3r3b (121962939): LOW QUALITY PROTEIN: phosphoinositide-3-kinase, regulatory subunit 3b (gamma) [K02649]
  atp6v0b (121951597): V-type H+-transporting ATPase 21kDa proteolipid subunit [K03661]
  atp6ap1b (121946672): V-type H+-transporting ATPase S1 subunit [K03662]
  121941800: LOW QUALITY PROTEIN: complement C3-like [K03990]
  121941801: complement C3-like isoform X1 [K03990]
  121941806: LOW QUALITY PROTEIN: complement C3-like [K03990]
  rac1b (121956256): ras-related C3 botulinum toxin substrate 1-like [K04392]
  rac1a (121958494): ras-related C3 botulinum toxin substrate 1 [K04392]
  dctn1a (121961809): dynactin 1 [K04648]
  thbs4a (121944686): thrombospondin-4a [K04659]
  thbs3a (121945915): LOW QUALITY PROTEIN: thrombospondin-3a-like [K04659]
  thbs2a (121954406): thrombospondin-2 isoform X1 [K04659]
  thbs4b (121959583): thrombospondin-4-B [K04659]
  comp (121962346): cartilage oligomeric matrix protein [K04659]
  cftr (121950083): cystic fibrosis transmembrane conductance regulator [K05031; EC 5.6.1.6]
  tlr1 (121947803): toll-like receptor 1 [K05398]
  tap1 (121945983): LOW QUALITY PROTEIN: antigen peptide transporter 1 [K05653; EC 7.4.2.14]
  tap2a (121958015): antigen peptide transporter 2a [K05654; EC 7.4.2.14]
  121964095: antigen peptide transporter 2-like [K05654; EC 7.4.2.14]
  actb1 (121941735): actin, cytoplasmic 1 [K05692]
  121944078: actin, cytoplasmic 1-like isoform X1 [K05692]
  121944669: LOW QUALITY PROTEIN: actin, cytoplasmic 1-like [K05692]
  actb2 (121957309): actin, cytoplasmic 2 [K05692]
  itgb1a (121960477): integrin beta 1 [K05719]
  syk (121959842): tyrosine-protein kinase SYK isoform X1 [K05855; EC 2.7.10.2]
  cd36 (121961480): platelet glycoprotein 4 [K06259]
  121958475: integrin alpha-X-like [K06461]
  itgb2 (121948832): integrin beta-2 [K06464]
  121962492: high affinity immunoglobulin gamma Fc receptor I-like [K06472]
  itga2.2 (121944191): integrin alpha-2-like [K06481]
  itga5 (121946575): integrin alpha-5 [K06484]
  121952645: integrin alpha-5-like [K06484]
  itgb3a (121956048): integrin beta-3-like [K06493]
  itgb3b (121958498): integrin beta-3b [K06493]
  cd63 (121946884): CD63 antigen [K06497]
  121958448: CD63 antigen [K06497]
  121943037: high affinity immunoglobulin gamma Fc receptor I [K06498]
  lamp1a (121947427): lysosome-associated membrane glycoprotein 1a [K06528]
  lamp2 (121947669): lysosome-associated membrane glycoprotein 2 isoform X1 [K06528]
  lamp1b (121949022): lysosome-associated membrane glycoprotein 1b [K06528]
  121951032: macrophage mannose receptor 1-like isoform X1 [K06560]
  itgb5 (121948823): integrin beta-5 [K06588]
  121938545: MHC class I antigen [K06751]
  121940018: MHC class I antigen [K06751]
  121940327: MHC class I antigen [K06751]
  121940339: MHC class I antigen [K06751]
  121952122: MHC class I antigen [K06751]
  121957397: MHC class I antigen [K06751]
  121957398: MHC class I antigen [K06751]
  121957449: MHC class I antigen [K06751]
  121957451: MHC class I antigen [K06751]
  121957461: MHC class I antigen [K06751]
  121957482: MHC class I antigen [K06751]
  121957483: MHC class I antigen [K06751]
  121957484: MHC class I antigen [K06751]
  121957485: MHC class I antigen [K06751]
  121957486: MHC class I antigen [K06751]
  121957718: MHC class I antigen [K06751]
  121957719: MHC class I antigen [K06751]
  121957814: MHC class I antigen [K06751]
  121957815: MHC class I antigen [K06751]
  121966765: MHC class I antigen [K06751]
  121937711: MHC class II antigen [K06752]
  121939687: MHC class II antigen [K06752]
  121945156: MHC class II antigen [K06752]
  121945157: MHC class II antigen [K06752]
  121945675: MHC class II antigen [K06752]
  121945833: MHC class II antigen [K06752]
  121948798: MHC class II antigen [K06752]
  121955301: MHC class II antigen [K06752]
  121956551: MHC class II antigen [K06752]
  121956552: MHC class II antigen [K06752]
  121966187: MHC class II antigen [K06752]
  121949423: tubulin alpha-8 chain-like [K07374]
  tubb5 (121945268): tubulin beta-5 chain isoform X1 [K07375]
  121963379: tubulin beta chain [K07375]
  rac2 (121941566): ras-related C3 botulinum toxin substrate 2 [K07860]
  rab27a (121949198): Ras-related protein Rab-27A [K07885]
  rab5ab (121945795): RAB5A, member RAS oncogene family, b [K07887]
  rab5aa (121957446): RAB5A, member RAS oncogene family, a [K07887]
  rab5b (121949491): LOW QUALITY PROTEIN: ras-related protein Rab-5B [K07888]
  rab5c (121956656): ras-related protein Rab-5C [K07889]
  121958625: ras-related protein Rab-5C-like [K07889]
  121955052: ras-related protein rab7 [K07897; EC 3.6.5.2]
  si:dkey-13a21.4 (121955485): ras-related protein rab7 [K07897; EC 3.6.5.2]
  121955965: ras-related protein rab7-like [K07897; EC 3.6.5.2]
  cyba (121942736): cytochrome b-245, alpha polypeptide [K08009]
  ncf2 (121960531): neutrophil cytosolic factor 2 [K08010]
  ncf1 (121952733): neutrophil cytosolic factor 1 [K08011]
  ncf4 (121941795): neutrophil cytosolic factor 4 [K08012]
  canx (121947815): calnexin [K08054]
  calr3b (121951568): calreticulin 3b [K08057]
  calr (121962453): calreticulin [K08057]
  calr3a (121962666): calreticulin 3a [K08057]
  pik3r4 (121945688): phosphoinositide 3-kinase regulatory subunit 4 [K08333; EC 2.7.11.1]
  becn1 (121959158): beclin-1 [K08334]
  atg12 (121946158): ubiquitin-like protein ATG12 [K08336]
  atg7 (121957832): ubiquitin-like modifier-activating enzyme ATG7 [K08337]
  atg5 (121945615): autophagy protein 5 [K08339]
  zgc:92606 (121945307): gamma-aminobutyric acid receptor-associated protein-like 1 [K08341]
  gabarapl2 (121949752): gamma-aminobutyric acid receptor-associated protein-like 2 [K08341]
  121962303: gamma-aminobutyric acid receptor-associated protein [K08341]
  atg4b (121941210): cysteine protease ATG4B [K08342; EC 3.4.22.-]
  atg4c (121941372): cysteine protease ATG4C [K08342; EC 3.4.22.-]
  atg4da (121942565): cysteine protease ATG4D [K08342; EC 3.4.22.-]
  atg3 (121962916): ubiquitin-like-conjugating enzyme ATG3 [K08343]
  stx7l (121955385): syntaxin-7 [K08488]
  stx18 (121957516): syntaxin 18 [K08492]
  121953222: synaptosomal-associated protein 23 [K08508]
  vamp7 (121948085): vesicle-associated membrane protein 7 [K08515]
  sec22bb (121941207): vesicle transport protein SEC22 [K08517]
  sec22ba (121951341): vesicle transport protein SEC22 [K08517]
  sec61b (121945767): protein transport protein SEC61 subunit beta [K09481]
  stam (121951142): collectin-12-like [K10062]
  m6pr (121945287): cation-dependent mannose-6-phosphate receptor [K10089]
  121940407: toll-like receptor 2 [K10159]
  121941713: LOW QUALITY PROTEIN: toll-like receptor 2 [K10159]
  tlr18 (121946307): toll-like receptor 18 [K10159]
  121962081: toll-like receptor 2 type-2 [K10159]
  121961497: toll-like receptor 6 [K10169]
  dync1h1 (121953303): dynein cytoplasmic 1 heavy chain [K10413]
  dync2h1 (121942951): dynein cytoplasmic 2 heavy chain [K10414]
  dync1i2a (121949458): dynein cytoplasmic 1 intermediate chain [K10415]
  121950972: dynein cytoplasmic 1 intermediate chain [K10415]
  dync1i1a (121957634): dynein cytoplasmic 1 intermediate chain [K10415]
  dync1li2 (121948072): dynein cytoplasmic 1 light intermediate chain [K10416]
  dync1li1 (121958091): dynein cytoplasmic 1 light intermediate chain [K10416]
  dync2li1 (121954890): dynein cytoplasmic 2 light intermediate chain [K10417]
  dynll2a (121943081): dynein light chain LC8-type [K10418]
  dynll1 (121943971): dynein light chain LC8-type [K10418]
  dynll2b (121952468): dynein light chain LC8-type [K10418]
  121945912: dynein light chain roadblock-type [K10419]
  dynlrb1 (121950446): dynein light chain roadblock-type [K10419]
  dynlt3 (121949303): dynein light chain Tctex-type 1/3 [K10420]
  dynlt1b (121955583): dynein light chain Tctex-type 1/3 [K10420]
  121962847: dynein light chain Tctex-type 1/3 [K10420]
  121963060: dynein light chain Tctex-type 1/3 [K10420]
  dctn2 (121957247): dynactin 2 [K10424]
  dctn3 (121945639): dynactin 3 [K10425]
  dctn4 (121948142): dynactin 4 [K10426]
  dctn5 (121957075): dynactin 5 [K10427]
  map1lc3cl (121948159): microtubule-associated proteins 1A/1B light chain 3C [K10435]
  map1lc3b (121950241): microtubule-associated proteins 1A/1B light chain 3B [K10435]
  121964451: microtubule-associated proteins 1A/1B light chain 3B-like [K10435]
  map1lc3c (121965903): microtubule-associated proteins 1A/1B light chain 3C-like [K10435]
  121955097: protein transport protein SEC61 subunit alpha [K10956]
  sec61a1a (121956015): protein transport protein SEC61 subunit alpha [K10956]
  121941169: aminopeptidase Ey-like [K11140; EC 3.4.11.2]
  121950388: aminopeptidase N-like [K11140; EC 3.4.11.2]
  anpeplb (121950670): alanyl (membrane) aminopeptidase a [K11140; EC 3.4.11.2]
  hgs (121956422): hepatocyte growth factor-regulated tyrosine kinase substrate [K12182]
  eea1 (121949983): early endosome antigen 1 [K12478]
  nos1 (121943974): nitric-oxide synthase, brain [K13240; EC 1.14.13.39]
  stx4 (121959296): syntaxin 4 [K13502]
  vamp2 (121953014): vesicle-associated membrane protein 2 [K13504]
  vamp1a (121958124): vesicle-associated membrane protein 2 [K13504]
  vamp1a (121965863): vesicle-associated membrane protein 2 [K13504]
  vamp3 (121953764): vesicle-associated membrane protein 3 [K13505]
  stx12l (121945859): syntaxin 12/13 [K13813]
  stx12 (121957785): syntaxin 12/13 [K13813]
  coro1a (121957148): coronin-1A [K13882]
  rilp (121943633): Rab-interacting lysosomal protein [K13883]
  marco (121949474): macrophage receptor with collagenous structure [K13884]
  scarb1 (121959771): scavenger receptor class B, member 1 [K13885]
  actr1b (121966305): centractin [K16575]
  actr10 (121955857): actin-related protein 10 [K16576]
  thbs1a (121953263): thrombospondin-1-like [K16857]
  thbs1b (121955248): thrombospondin-1 [K16857]
  rubcn (121965725): run domain Beclin-1-interacting and cysteine-rich domain-containing protein isoform X1 [K19330]
  rabgef1l (121943036): Rab5 GDP/GTP exchange factor [K20131]
  121944333: Rab5 GDP/GTP exchange factor [K20131]
  rabgef1 (121952212): Rab5 GDP/GTP exchange factor [K20131]
  vps11 (121952876): vacuolar protein sorting-associated protein 11 homolog [K20179]
  vps16 (121963047): LOW QUALITY PROTEIN: vacuolar protein sorting-associated protein 16 homolog [K20180]
  vps18 (121955639): vacuolar protein sorting-associated protein 18 homolog [K20181]
  vps33a (121944920): vacuolar protein sorting-associated protein 33A [K20182]
  vps39 (121953600): vam6/Vps39-like protein isoform X1 [K20183]
  vps41 (121960859): vacuolar protein sorting-associated protein 41 homolog isoform X1 [K20184]
  mon1a (121955622): vacuolar fusion protein MON1 [K20195]
  mon1bb (121958046): vacuolar fusion protein MON1 [K20195]
  uvrag (121952272): UV radiation resistance-associated gene protein [K21249]
  cybb (121963744): NADPH oxidase 2 [K21421; EC 1.-.-.-]
  hvcn1 (121948464): voltage-gated hydrogen channel 1 [K22644]
  121941810: dynamin 2 [K23484; EC 3.6.5.5]
  dnm2a (121956610): dynamin 2 [K23484; EC 3.6.5.5]
  bpifcl (121946922): bactericidal permeability-increasing protein [K25374]
  121952577: bactericidal permeability-increasing protein [K25374]
  ccz1 (121958796): vacuolar fusion protein CCZ1, animal type [K27045]
  gapvd1 (121944029): GTPase-activating protein and VPS9 domain-containing protein 1 [K27566]

Name of this pathway: Phagosome - Plectropomus leopardus (leopard coralgrouper)
KEGG pathway plep04145
Class: Cellular Processes > Transport and catabolism

Phagocytosis is the process of taking in relatively large particles by a cell, and is a central mechanism in the tissue remodeling, inflammation, and defense against infectious agents. A phagosome is formed when the specific receptors on the phagocyte surface recognize ligands on the particle surface. After formation, nascent phagosomes progressively acquire digestive characteristics. This maturation of phagosomes involves regulated interaction with the other membrane organelles, including recycling endosomes, late endosomes and lysosomes. The fusion of phagosomes and lysosomes releases toxic products that kill most bacteria and degrade them into fragments. However, some bacteria have strategies to escape the bactericidal mechanisms associated with phagocytosis and survive within host phagocytes.
